Carbohydrate-active enzymes of one genome, by CAZy family (JGI protein ids).
Glycoside Hydrolases (GH) in 184 proteins; GlycosylTransferases (GT) in 71 proteins; Polysaccharide Lyases (PL) in 22 proteins; Carbohydrate Esterases (CE) in 22 proteins; Auxiliary Activitys (AA) in 57 proteins; Carbohydrate-Binding Modules (CBM) in 51 proteins

GH1
  566920
  470370
  136636
GH2
  43729
  537510
  445791
  457544
GH3
  484990
  574480
  473728
  496641
  501159
  553362
  532108
  487315
  572747
  569082
  501308
GH5
  457374
  596448
  440218
  540628
  482609
  550917
  590990
  516960
  594492
  487274
  508255
  479922
  480587
GH6
  517266
  478079
GH7
  571541
  56141
GH10
  511756
GH12
  520131
GH13
  522308
  532316
  552473
  147929
GH13+GH133
  340719
GH15
  592483
  511250
GH16
  163992
  596838
  200636
  440264
  590274
  536785
  489375
  457750
  477351
GH17
  481468
  229573
  462759
  553733
  67394
  449243
  509355
GH18
  102227
  506732
  530123
GH20
  475885
  467882
GH27
  554489
  442359
  473747
  464189
GH27+CBMnc
  553987
  551354
GH28
  474203
  484318
  583475
  543750
  550523
GH31
  584340
  453835
  589103
  115175
  446600
  560436
  528132
  471114
GH32
  544450
GH35
  498970
  556839
  578495
  458733
  258574
GH36
  520842
  549874
GH37
  460561
GH38
  524878
GH39
  564726
GH43
  454033
  555740
  555709
  535372
  472852
  612940
  482376
  593539
  489046
GH43+CBM35
  489243
  463466
GH43+CBM91
  534991
  523475
GH45
  518555
GH47
  531485
  475130
  576016
  522868
  530170
GH51
  569871
  515020
  561114
  89849
  82930
GH53
  577216
GH55
  480055
  219483
GH63
  547488
  462909
GH65+CBMnc
  451294
GH71
  550368
GH72
  527091
  239281
  72876
GH72+CBM43
  530012
GH74
  567582
GH75
  609790
  519402
GH76
  568534
  154235
  449442
  483469
GH78
  518250
  601745
GH79
  449463
GH81
  259947
GH85
  516478
GH88
  526586
  590976
GH92
  441411
GH93
  559407
  291075
GH95
  540841
  598856
GH105
  481948
  489974
  483746
GH106
  581647
GH115
  485135
  593545
GH125
  497812
GH127
  466629
GH128
  440801
GH131+CBM1
  469262
GH132
  173626
  310045
GH134
  559627
GH152
  497196
GH154
  458776
GHnc
  439122
  477445
  580608
  507264
  458502
  547911
GT1
  574701
  562493
  542640
  457314
  467170
GT2
  497728
  559165
  448788
  568725
  440811
  29004
  570104
  549005
  473358
  576497
GT3
  453201
GT4
  472324
  489369
  483260
  79782
GT8
  498589
  438006
  446687
  546139
GT15
  217587
  39304
  206221
  562586
  423936
GT20
  194038
  529450
  529134
GT21
  579365
GT22
  556538
  543223
  548195
  483234
  486064
GT24
  593846
GT32
  444935
  232074
GT33
  460365
GT34
  481262
  473457
  225706
GT35
  266888
GT39
  480911
  530752
  478553
GT41
  440170
GT48
  447101
GT50
  466158
GT57
  563296
  509463
GT58
  551292
GT59
  485443
GT62
  549682
  498591
  238405
GT66
  487664
GT69
  439663
  532096
GT76
  531167
GT90
  528136
  542014
  514850
GTnc
  235414
  605076
  146822
  597630
  548765
PL1
  339771
  480833
  476332
  537420
  608170
  584478
  476392
  448773
  556371
  586921
PL3
  260562
  483690
  438404
  113246
PL4
  438629
  441013
  516078
  293491
  574002
  453596
PL42
  586171
CE1+CBM1
  589692
CE3
  452301
CE4
  539870
CE5
  447108
  556607
  471700
  292815
  564622
  549002
CE8
  606210
  442247
CE12
  559059
  572055
  474859
CE16
  508039
  479529
AA1
  569499
  440377
  510589
  553369
AA2
  540278
AA3
  540120
  589533
  536508
  577967
  544559
  556379
  555055
  461257
AA3+CBM1
  590176
AA6
  548246
  533872
AA7
  568161
AA8+AA3+CBM1
  546310
  555149
AA9
  142122
  568894
  553168
  572005
  520290
  73575
  516652
  613575
  537786
  472414
  590300
  239723
  479930
  430125
  486901
  603073
  587709
  583476
AA9+CBM1
  583984
  469149
  457551
  555679
AA11
  436949
  597148
  439409
  557073
  611017
  453345
  552592
  520427
AA12
  601682
AA14
  458794
  437686
AA16
  477485
AAnc
  45376
CBM1
  555995
  522669
CBM1+CE16
  528927
CBM1+GH10
  583460
  585396
CBM1+GH27
  526600
CBM1+GH5
  507057
  487913
  443731
CBM1+GH6
  489434
CBM1+PL1
  566528
CBM13
  577706
  114887
CBM18+CBM18+CBM18
  522076
CBM18+CBM18+CBM18+CBM18+AA5
  5672
CBM18+CBM18+CBM18+CE4
  524520
CBM18+CBM18+CE4
  440325
CBM18+CE4
  478848
  441507
  454174
CBM18+GH16
  549095
CBM18+GH18
  487310
CBM21
  224166
  468004
CBM21+GH13
  556257
CBM35+GH26
  479587
CBM35+GH26+CBM1
  516513
CBM48
  608613
  517277
  451695
CBM48+GH13
  447336
CBM50
  419284
CBM52+CBM52
  462284

Name of this entry: Morchella pulchella Mel-31 v1.0 (Morpul1).